Target: FNTB
Organism: Homo sapiens
Evidence: text mining, prediction, high-throughput screens or automatic expansion of pathway diagrams; not curated as such by hand
Identifier: P49356
Protein name: Protein farnesyltransferase subunit beta

Text-mined or predicted regulation:
EGF (Pro-epidermal growth factor) acts on FNTB [BEL-Large-Corpus; PMID 17081983]
Transcription factors without a cited paper, each regulates transcription of FNTB: CTCF, RAD21 [ENCODE-proximal]; SOX10 [ReMap, DoRothEA confidence D]
Phosphorylation at Thr8 by EGF [BEL-Large-Corpus; PMID 17081983]